# Riboflavin metabolism - Rhizobium indigoferae
KEGG pathway rif00740
Organism: Rhizobium indigoferae (Prokaryotes > Bacteria > Alphaproteobacteria > Rhizobium)
The steps and any description are KEGG's general ones. This genome's genes are matched to them by orthology.
Class: Metabolism > Metabolism of cofactors and vitamins

## Riboflavin biosynthesis, plants and bacteria, GTP => riboflavin/FMN/FAD (module M00125, partly present)
Step 1: GTP => 2,5-Diamino-6-(5-phospho-D-ribosylamino)pyrimidin-4(3H)-one. GTP + 4 H2O <=> Formate + 2,5-Diamino-6-(5-phospho-D-ribosylamino)pyrimidin-4(3H)-one + 2 Orthophosphate (R00425, EC 3.5.4.25). Catalysed by 3,4-dihydroxy 2-butanone 4-phosphate synthase / GTP cyclohydrolase II: ribB (U5G49_000617).
Step 2: 2,5-Diamino-6-(5-phospho-D-ribosylamino)pyrimidin-4(3H)-one => 5-Amino-6-(5'-phosphoribosylamino)uracil. 2,5-Diamino-6-(5-phospho-D-ribosylamino)pyrimidin-4(3H)-one + H2O <=> 5-Amino-6-(5'-phosphoribosylamino)uracil + Ammonia (R03459, EC 3.5.4.26). Catalysed by diaminohydroxyphosphoribosylaminopyrimidine deaminase / 5-amino-6-(5-phosphoribosylamino)uracil reductase: ribD (U5G49_001309).
Step 3: 5-Amino-6-(5'-phosphoribosylamino)uracil => 5-Amino-6-(5'-phospho-D-ribitylamino)uracil. 5-Amino-6-(5'-phospho-D-ribitylamino)uracil + NADP+ <=> 5-Amino-6-(5'-phosphoribosylamino)uracil + NADPH + H+ (R03458, EC 1.1.1.193). Catalysed by diaminohydroxyphosphoribosylaminopyrimidine deaminase / 5-amino-6-(5-phosphoribosylamino)uracil reductase: ribD.
Step 4: 5-Amino-6-(5'-phospho-D-ribitylamino)uracil => 5-Amino-6-(1-D-ribitylamino)uracil. Reaction R07280. No gene is listed for this step.
Step 5: New starting compound: D-Ribulose 5-phosphate => L-3,4-Dihydroxybutan-2-one 4-phosphate. D-Ribulose 5-phosphate <=> L-3,4-Dihydroxybutan-2-one 4-phosphate + Formate (R07281, EC 4.1.99.12). Catalysed by 3,4-dihydroxy 2-butanone 4-phosphate synthase: ribB (U5G49_002278); 3,4-dihydroxy 2-butanone 4-phosphate synthase / GTP cyclohydrolase II: ribB.
Step 6: 5-Amino-6-(1-D-ribitylamino)uracil + L-3,4-Dihydroxybutan-2-one 4-phosphate => 6,7-Dimethyl-8-(D-ribityl)lumazine. 5-Amino-6-(1-D-ribitylamino)uracil + L-3,4-Dihydroxybutan-2-one 4-phosphate <=> 6,7-Dimethyl-8-(D-ribityl)lumazine + 2 H2O + Orthophosphate (R04457, EC 2.5.1.78). Catalysed by 6,7-dimethyl-8-ribityllumazine synthase: ribH (U5G49_001314), U5G49_002690.
Step 7: 6,7-Dimethyl-8-(D-ribityl)lumazine => Riboflavin. 2 6,7-Dimethyl-8-(D-ribityl)lumazine <=> Riboflavin + 5-Amino-6-(1-D-ribitylamino)uracil (R00066, EC 2.5.1.9). Catalysed by riboflavin synthase: U5G49_001310.
Step 8: Riboflavin => FMN. ATP + Riboflavin <=> ADP + FMN (R00549, EC 2.7.1.26). Catalysed by riboflavin kinase / FMN adenylyltransferase: U5G49_000513.
Step 9: FMN => FAD. ATP + FMN <=> Diphosphate + FAD (R00161, EC 2.7.7.2). Catalysed by riboflavin kinase / FMN adenylyltransferase: U5G49_000513.

## Further reactions
* Reduced FMN => Dimethylbenzimidazole. Reduced FMN + Oxygen <=> Dimethylbenzimidazole + D-Erythrose 4-phosphate + H2O (R09083, EC 1.13.11.79). Catalysed by 5,6-dimethylbenzimidazole synthase: bluB (U5G49_002229).

## Compounds on the reference map, across all species
FAD; GTP; FMN; D-Ribulose 5-phosphate; Dimethylallyl diphosphate; Riboflavin; Ribitol; Reduced riboflavin; 5-Amino-6-(5'-phosphoribosylamino)uracil; 2,5-Diamino-6-(5-phospho-D-ribosylamino)pyrimidin-4(3H)-one; FADH2; Prenol; Lumichrome; Reduced FMN; Dimethylbenzimidazole; 6,7-Dimethyl-8-(D-ribityl)lumazine; 5-Amino-6-(5'-phospho-D-ribitylamino)uracil; 5-Amino-6-(1-D-ribitylamino)uracil; 7-Hydroxy-6-methyl-8-ribityllumazine; L-3,4-Dihydroxybutan-2-one 4-phosphate; 2-Amino-5-formylamino-6-(5-phospho-D-ribosylamino)pyrimidin-4(3H)-one; 2,5-Diamino-6-(5-phospho-D-ribitylamino)pyrimidin-4(3H)-one; Dimethylallyl phosphate; Prenylated FMNH2

## Related pathways
* Pentose phosphate pathway; Pentose and glucuronate interconversions; Purine metabolism; Porphyrin metabolism; Terpenoid backbone biosynthesis
